EMBL GEMs Rhizobium oryziradicis N19: Pentose phosphate pathway
Organism: Rhizobium oryziradicis N19
12 reactions and 13 genes.
The model file names no subsystems; reactions are grouped by the subsystem or pathway that their identifiers have in BiGG, VMH, KEGG or MetaCyc, so a group may be only a fragment of its pathway.

reaction | equation | compartment | EC | gene rule | PMID
Glucose 6-phosphate dehydrogenase | D-Glucose 6-phosphate + NADP+ ⇌ 6-phospho-D-glucono-1,5-lactone + H+ + NADPH | cytosol | 1.1.1.49 | WP_075638786.1 | -
6-phosphogluconolactonase | 6-phospho-D-glucono-1,5-lactone + H2O → 6-Phospho-D-gluconate + H+ | cytosol | 3.1.1.31 | WP_075638787.1 | -
6-phosphogluconate dehydratase | 6-Phospho-D-gluconate → 2-Dehydro-3-deoxy-D-gluconate 6-phosphate + H2O | cytosol | 4.2.1.12 | WP_075638788.1 | -
2-dehydro-3-deoxy-phosphogluconate aldolase | 2-Dehydro-3-deoxy-D-gluconate 6-phosphate → Glyceraldehyde 3-phosphate + Pyruvate | cytosol | 4.1.2.55 | WP_075637855.1 | -
Transaldolase | Glyceraldehyde 3-phosphate + Sedoheptulose 7-phosphate ⇌ D-Erythrose 4-phosphate + D-Fructose 6-phosphate | cytosol | 2.2.1.2 | WP_075637832.1 | -
Transketolase | D-Erythrose 4-phosphate + D-Xylulose 5-phosphate ⇌ D-Fructose 6-phosphate + Glyceraldehyde 3-phosphate | cytosol | 2.2.1.1 | WP_075639609.1 or (WP_075638473.1 and WP_075638474.1) | -
Transketolase | Alpha-D-Ribose 5-phosphate + D-Xylulose 5-phosphate ⇌ Glyceraldehyde 3-phosphate + Sedoheptulose 7-phosphate | cytosol | 2.2.1.1 | WP_075639609.1 or (WP_075638473.1 and WP_075638474.1) | -
Phosphogluconate dehydrogenase | 6-Phospho-D-gluconate + NADP+ → CO2 + NADPH + D-Ribulose 5-phosphate | cytosol | 1.1.1.44 | WP_075640773.1 | -
Ribulose 5-phosphate 3-epimerase | D-Ribulose 5-phosphate ⇌ D-Xylulose 5-phosphate | cytosol | 5.1.3.1 | WP_075640791.1 | -
Ribose-5-phosphate isomerase | Alpha-D-Ribose 5-phosphate ⇌ D-Ribulose 5-phosphate | cytosol | 5.3.1.6 | WP_075638450.1 or WP_075641002.1 | -
Glucose 6 phosphate isomerase | D-Glucose 6-phosphate ⇌ Beta D glucose 6 phosphate | cytosol | 5.3.1.9 | WP_075639029.1 | -
Beta-D-Glucose-6-phosphate NADP+ 1-oxoreductase | NADP+ + Beta D glucose 6 phosphate → 6-phospho-D-glucono-1,5-lactone + H+ + NADPH | cytosol | 1.1.1.49 | WP_075638786.1 | -